Pathway: Galactose metabolism - Actinomadura graeca
KEGG pathway agra00052
Organism: Actinomadura graeca (Prokaryotes > Bacteria > Actinomycetota > Actinomadura)
The steps and any description are KEGG's general ones. This genome's genes are matched to them by orthology.
Only part of this genome's gene assignments is listed here.
Class: Metabolism > Carbohydrate metabolism

UDP-Gal biosynthesis, Gal => UDP-Gal (module M00554, complete in this genome):
Step 1: alpha-D-Galactose => alpha-D-Galactose 1-phosphate. ATP + alpha-D-Galactose <=> ADP + alpha-D-Galactose 1-phosphate (R01092, EC 2.7.1.6). Catalysed by galactokinase: AGRA3207_001485, galK (AGRA3207_003086).
Step 2: alpha-D-Galactose 1-phosphate <=> UDP-alpha-D-galactose. UDP-glucose + alpha-D-Galactose 1-phosphate <=> D-Glucose 1-phosphate + UDP-alpha-D-galactose (R00955, EC 2.7.7.12). Catalysed by UDPglucose--hexose-1-phosphate uridylyltransferase: galT (AGRA3207_002483).

Further reactions:
* UDP-alpha-D-galactose <=> UDP-alpha-D-galactofuranose (R00505, EC 5.4.99.9). Catalysed by UDP-galactopyranose mutase: glf (AGRA3207_005208).
* Lactose => alpha-D-Glucose + D-Galactose. Lactose + H2O <=> alpha-D-Glucose + D-Galactose (R01678, EC 3.2.1.23). Catalysed by beta-galactosidase: AGRA3207_001357.
* alpha-D-Glucose <=> alpha-D-Glucose 6-phosphate. ATP + alpha-D-Glucose <=> ADP + alpha-D-Glucose 6-phosphate (R01786, EC 2.7.1.2). Catalysed by glucokinase: glk (AGRA3207_001332); glucokinase: AGRA3207_005739, AGRA3207_006762.
* Galactan => D-Galactose. Galactan + H2O <=> D-Galactose + Galactan (R01105, EC 3.2.1.23). Catalysed by beta-galactosidase: AGRA3207_001357.
* alpha-D-Galactosyl-(1->3)-1D-myo-inositol <=> D-Galactose + myo-Inositol. alpha-D-Galactosyl-(1->3)-1D-myo-inositol + H2O <=> myo-Inositol + D-Galactose (R01194, EC 3.2.1.22). Catalysed by alpha-galactosidase: AGRA3207_001519.
* Raffinose => Sucrose. Raffinose + H2O <=> D-Galactose + Sucrose (R01103, EC 3.2.1.22). Catalysed by alpha-galactosidase: AGRA3207_001519.
* Melibiose => D-Galactose + D-Glucose. Melibiose + H2O <=> D-Galactose + D-Glucose (R01101, EC 3.2.1.22). Catalysed by alpha-galactosidase: AGRA3207_001519.
* Stachyose => D-Galactose + Raffinose. Stachyose + H2O <=> Raffinose + D-Galactose (R03634, EC 3.2.1.22). Catalysed by alpha-galactosidase: AGRA3207_001519.
* D-Gal alpha 1->6D-Gal alpha 1->6D-Glucose => Melibiose + D-Galactose. D-Gal alpha 1->6D-Gal alpha 1->6D-Glucose + H2O <=> D-Galactose + Melibiose (R05549, EC 3.2.1.22). Catalysed by alpha-galactosidase: AGRA3207_001519.
* D-Glucose 1-phosphate <=> UDP-glucose. UTP + D-Glucose 1-phosphate <=> Diphosphate + UDP-glucose (R00289, EC 2.7.7.9). Catalysed by UTP--glucose-1-phosphate uridylyltransferase: galU (AGRA3207_005526).
* 3-beta-D-Galactosyl-sn-glycerol <=> Glycerol + D-Galactose. 3-beta-D-Galactosyl-sn-glycerol + H2O <=> D-Galactose + Glycerol (R01104, EC 3.2.1.22). Catalysed by alpha-galactosidase: AGRA3207_001519.
* Epimelibiose <=> D-Mannose + D-Galactose. Epimelibiose + H2O <=> D-Mannose + D-Galactose (R01329, EC 3.2.1.22). Catalysed by alpha-galactosidase: AGRA3207_001519.
* Melibiitol <=> D-Sorbitol + D-Galactose. Melibiitol + H2O <=> D-Sorbitol + D-Galactose (R02926, EC 3.2.1.22). Catalysed by alpha-galactosidase: AGRA3207_001519.

Modules complete in this genome:
* UDP-Gal biosynthesis, Gal => UDP-Gal (M00554)
* UDP-Galf biosynthesis, UDP-Glc => UDP-Galf (M01004)
